Organism: Paenibacillus tyrphae. Proteins placed by automatic annotation (unreviewed entries).

Member: D-alanine--[D-alanyl-carrier protein] ligase (EC 6.2.1.54). Genes: dltA (ET33_32500, A0A081P793)
  holo-[D-alanyl-carrier protein] + D-alanine + ATP = D-alanyl-[D-alanyl-carrier protein] + AMP + diphosphate [RHEA:55132]
Other members. Genes: ET33_32505 (A0A081P794), dltC (ET33_32510, A0A081P795)

Pathway: lipoteichoic acid biosynthesis (cell wall biogenesis) in Paenibacillus tyrphae.
